A pathway in Gallus gallus.

Steps of the pathway:
- IL7R -> JAK1 {Y1035, Y1034}
- IL7R -> STAT5A {Y699} + STAT5A {Y694}
- JAK1 {Y1035, Y1034} is linked to JAK2 {Y570, Y1008, Y1007} + MAP2K1 {S218, S222} + STAT1 {Y701}
- STAT5A {Y699} -> STAT5A {Y699} (dashed line)
- CRLF2 -> JAK2 {Y570, Y1008, Y1007}
- CRLF2 -> NFKBIA {P} + (TEC {Y519}, SRC {Y419}, YES1 {Y426}, LCK {Y394}, BTK {Y551}, FES {Y713}, HCK {T412, Y411}, FYN {Y420}, LYN {Y397}) + MAPK14 {Y182, T180} + MAPK8 {Y185, T183} + PTPN11 {Y542} (dashed line)
- PTPN11 {Y542} -> GAB2 {P}
- (TEC {Y519}, SRC {Y419}, YES1 {Y426}, LCK {Y394}, BTK {Y551}, FES {Y713}, HCK {T412, Y411}, FYN {Y420}, LYN {Y397}) -> Cell proliferation (dashed line)
- PI3K -> AKT1 {T308, S473} (dashed line)
- PI3K -> MAPK3 {Y187, T185} (dashed line)
- AKT1 {T308, S473} -> MTORC1 (dashed line)
- MTORC1 -> EIF4EBP1 {T70} (dashed line)
- MTORC1 -> RPS6 {S236} (dashed line)
- EIF4EBP1 {T70} is linked to RPS6 {S236} + Proliferation of pre-ALL cells
- MAP2K2 {S226} -> MAPK3 {Y187, T185} (dashed line)
- STAT3 {Y705, S727} -> STAT3 {Y705, S727} (dashed line)
- STAT3 {Y705, S727} drives transcription or translation of CCL11 RNA
- STAT3 {Y705, S727} drives transcription or translation of IL8 RNA (this step -> IL6 RNA (transcription/translation); this step -> MYC RNA (transcription/translation))
- STAT5A {Y694} -> STAT5A {Y694} (dashed line)
- STAT5A {Y694} drives transcription or translation of IL2RA RNA
- STAT5A {Y694} drives transcription or translation of CISH RNA
- STAT5A {Y694} -> Proliferation of pre-ALL cells (dashed line)
- RELA <-> NFKB2 (also taking part, side not shown in the drawing: NFKB1, RELB; with NFKBIA {P})
- RELA -> RELA (dashed line)
- NFKB2 -> NFKB2 (dashed line)
- NFKB1 -> RELB
- NFKB1 -> NFKB1 (dashed line)
- RELB -> RELB (dashed line)
- RELB drives transcription or translation of TNFSF4 RNA
- TNFSF4 RNA -> Dentritic cell-mediated Th2 response (dashed line)
- Dentritic cell-mediated Th2 response -> Airway inflammatory response (dashed line)
- MAPK3 {T202, Y204, T207} is linked to MAPK9 {T183, Y185} + Survival and chemotaxis of eosinophils (with MAPK14 {Y182, T180})
- Survival and chemotaxis of eosinophils -> Airway inflammatory response (dashed line)

Also drawn, without a connecting line: SRC {Y419}; YES1 {Y426}; LCK {Y394}; LYN {Y397}; FYN {Y420}; HCK {T412, Y411}; FES {Y713}; TEC {Y519}; BTK {Y551}

Gene products (39): MAP2K2, MAPK3, CRLF2, STAT1, STAT3, STAT4, PTPN11, JAK2, JAK1, IL7R, MAP2K1, MAPK14, NFKBIA, RELA, NFKB1, NFKB2, MAPK8, TEC, RPS6, EIF4EBP1, AKT1, GAB2, STAT6, SRC, STAT5A, MAPK9, MYC, IL8, IL2RA, IL6, CISH, TNFSF4, YES1, LCK, BTK, FES, HCK, FYN, LYN

Pathway name: Thymic stromal lymphopoietin (TSLP) signaling
Gallus gallus pathway, WikiPathways WP2203
This pathway was inferred from Homo sapiens pathway WP2203.gpml (WP2203_r137696) with a 86.0% conversion rate.
Classified as: interleukin-2 family mediated signaling pathway; cytokine mediated signaling pathway; Jak-Stat signaling pathway

Thymic stromal lymphopoietin (TSLP) is an IL-7-like cytokine involved in regulation of a broad spectrum of biological processes. The TSLP receptor complex consists of the IL-7 receptor alpha subunit and its unique TSLPR subunit (gene symbol CRLF2). TSLP can be secreted by epithelial cells upon pathogen stimulation. TSLP can also activate dendritic cells, CD4+ T cells and CD8+ T cells. TSLP not only activate the JAK/STAT pathway but also induce phosphorylation of other signaling molecules including PI3K/Akt, ERK1/2 and JNKs. Aberrant TSLP signaling is implicated in a number of the development of diseases, including asthma, atopic dermatitis, eosinophilic eosophagitis and acute lymphoid leukemia. 
Description source: NetPath

Proteins on this pathway have targeted assays available via the CPTAC Assay Portal.

Diagram labels: Cell proliferation Anti-apoptosis Dentritic cell migration Invasion of trophoblasts Airway inflammatory response